Organism: [Mycoplasma] falconis. Proteins placed by automatic annotation (unreviewed entries).

Sub-pathway: S-adenosyl-L-methionine from L-methionine
Step 1 of 1: methionine adenosyltransferase (EC 2.5.1.6). Genes: metK (FJO69_00360, A0A501XC83)
  L-methionine + ATP + H2O = S-adenosyl-L-methionine + phosphate + diphosphate [RHEA:21080]

Pathway: S-adenosyl-L-methionine biosynthesis (amino-acid biosynthesis) in [Mycoplasma] falconis.
